Organism: Zestomonas carbonaria. Proteins placed by automatic annotation (unreviewed entries).

Sub-pathway: precorrin-2 from uroporphyrinogen III
Step 1 of 1: uroporphyrinogen-III C-methyltransferase (EC 2.1.1.107); precorrin-2 dehydrogenase (EC 1.3.1.76); sirohydrochlorin ferrochelatase (EC 4.99.1.4). Genes: cysG (PSEWESI4_03744, A0A7U7ERL3)
  uroporphyrinogen III + 2 S-adenosyl-L-methionine = precorrin-2 + 2 S-adenosyl-L-homocysteine + H(+) [RHEA:32459]
  precorrin-2 + NAD(+) = sirohydrochlorin + NADH + 2 H(+) [RHEA:15613]
  siroheme + 2 H(+) = sirohydrochlorin + Fe(2+) [RHEA:24360]

Sub-pathway: cob(II)yrinate a,c-diamide from precorrin-2 (aerobic route)
Step 9 of 10: hydrogenobyrinic acid a,c-diamide synthase (glutamine-hydrolyzing) (EC 6.3.5.9). Genes: cobB_2 (PSEWESI4_01979, A0A7U7EMF1)
  hydrogenobyrinate + 2 L-glutamine + 2 ATP + 2 H2O = hydrogenobyrinate a,c-diamide + 2 L-glutamate + 2 ADP + 2 phosphate + 2 H(+) [RHEA:12544]

Sub-pathway: adenosylcobalamin from cob(II)yrinate a,c-diamide
Step 2 of 7: corrinoid adenosyltransferase (EC 2.5.1.17). Genes: cobO_2 (PSEWESI4_01978, A0A7U7EME4)
  2 cob(II)yrinate a,c diamide + reduced [electron-transfer flavoprotein] + 2 ATP = 2 adenosylcob(III)yrinate a,c-diamide + 2 triphosphate + oxidized [electron-transfer flavoprotein] + 3 H(+) [RHEA:11528]
  2 cob(II)alamin + reduced [electron-transfer flavoprotein] + 2 ATP = 2 adenosylcob(III)alamin + 2 triphosphate + oxidized [electron-transfer flavoprotein] + 3 H(+) [RHEA:28671]
Step 2 of 7: corrinoid adenosyltransferase (EC 2.5.1.17). Genes: cobO_1 (PSEWESI4_01118, A0A7U7I8N3)
  2 cob(II)alamin + reduced [electron-transfer flavoprotein] + 2 ATP = 2 adenosylcob(III)alamin + 2 triphosphate + oxidized [electron-transfer flavoprotein] + 3 H(+) [RHEA:28671]
  2 cob(II)yrinate a,c diamide + reduced [electron-transfer flavoprotein] + 2 ATP = 2 adenosylcob(III)yrinate a,c-diamide + 2 triphosphate + oxidized [electron-transfer flavoprotein] + 3 H(+) [RHEA:11528]
Step 5 of 7: adenosylcobinamide-phosphate guanylyltransferase (EC 2.7.7.62); adenosylcobinamide kinase (EC 2.7.1.156). Genes: cobP (PSEWESI4_01984, A0A7U7I8U8)
  adenosylcob(III)inamide phosphate + GTP + H(+) = adenosylcob(III)inamide-GDP + diphosphate [RHEA:22712]
  adenosylcob(III)inamide + ATP = adenosylcob(III)inamide phosphate + ADP + H(+) [RHEA:15769]
  adenosylcob(III)inamide + GTP = adenosylcob(III)inamide phosphate + GDP + H(+) [RHEA:15765]
Step 7 of 7: adenosylcobinamide-GDP ribazoletransferase (EC 2.7.8.26). Genes: cobS (PSEWESI4_01987, A0A7U7IA90)
  alpha-ribazole 5'-phosphate + adenosylcob(III)inamide-GDP = adenosylcob(III)alamin 5'-phosphate + GMP + H(+) [RHEA:23560]
  alpha-ribazole + adenosylcob(III)inamide-GDP = adenosylcob(III)alamin + GMP + H(+) [RHEA:16049]

Not placed at a step:
Member: threonine-phosphate decarboxylase (EC 4.1.1.81). Genes: hisC_2 (PSEWESI4_01982, A0A7U7ENE9)
  O-phospho-L-threonine + H(+) = (R)-1-aminopropan-2-yl phosphate + CO2 [RHEA:11492]
Other members. Genes: cobQ (PSEWESI4_01983, A0A7U7EME9), cobD (PSEWESI4_01981, A0A7U7I9F1)

Pathway: adenosylcobalamin biosynthesis (cofactor biosynthesis) in Zestomonas carbonaria.
